# Chloroalkane and chloroalkene degradation - Actibacterium sp. EMB200-NS6
KEGG pathway con00625
Organism: Actibacterium sp. EMB200-NS6 (Prokaryotes > Bacteria > Alphaproteobacteria > Actibacterium)
The steps and any description are KEGG's general ones. This genome's genes are matched to them by orthology.
Only part of this genome's gene assignments is listed here.
Class: Metabolism > Xenobiotics biodegradation and metabolism

Reactions
Chloroacetaldehyde => Chloroacetic acid. Chloroacetaldehyde + NAD+ + H2O <=> Chloroacetic acid + NADH + H+ (R05286, EC 1.2.1.3). Catalysed by aldehyde dehydrogenase (NAD+): TQ29_05675, TQ29_11680, TQ29_11935, TQ29_14555, TQ29_16845.
Chloroacetic acid => Glycolate. Chloroacetic acid + H2O <=> Glycolate + Hydrochloric acid (R05287, EC 3.8.1.2). Catalysed by 2-haloacid dehalogenase: TQ29_01385, TQ29_03645, TQ29_11150.
trans-3-Chloro-2-propene-1-ol => trans-3-Chloroallyl aldehyde. trans-3-Chloro-2-propene-1-ol + NAD+ <=> trans-3-Chloroallyl aldehyde + NADH + H+ (R05233, EC 1.1.1.1). Catalysed by S-(hydroxymethyl)glutathione dehydrogenase / alcohol dehydrogenase: TQ29_04545; alcohol dehydrogenase, propanol-preferring: TQ29_18910.
trans-3-Chloroallyl aldehyde => trans-3-Chloroacrylic acid. trans-3-Chloroallyl aldehyde + H2O <=> trans-3-Chloroacrylic acid + 2 H+ (R05237, EC 1.2.1.3). Catalysed by aldehyde dehydrogenase (NAD+): TQ29_05675, TQ29_11680, TQ29_11935, TQ29_14555, TQ29_16845.
cis-3-Chloro-2-propene-1-ol => cis-3-Chloroallyl aldehyde. cis-3-Chloro-2-propene-1-ol + NAD+ <=> cis-3-Chloroallyl aldehyde + NADH + H+ (R05234, EC 1.1.1.1). Catalysed by S-(hydroxymethyl)glutathione dehydrogenase / alcohol dehydrogenase: TQ29_04545; alcohol dehydrogenase, propanol-preferring: TQ29_18910.
cis-3-Chloroallyl aldehyde => cis-3-Chloroacrylic acid. cis-3-Chloroallyl aldehyde + H2O <=> cis-3-Chloroacrylic acid + 2 H+ (R05238, EC 1.2.1.3). Catalysed by aldehyde dehydrogenase (NAD+): TQ29_05675, TQ29_11680, TQ29_11935, TQ29_14555, TQ29_16845.
Acetylene => Ethylene. Acetylene + Reduced ferredoxin + 2 H+ + ATP + H2O <=> Ethylene + Oxidized ferredoxin + ADP + Orthophosphate (R05496, EC 1.18.6.1). Catalysed by nitrogenase molybdenum-iron protein alpha chain: TQ29_04805; nitrogenase iron protein NifH: nifH (TQ29_04800); nitrogenase molybdenum-iron protein beta chain: TQ29_04810.
